Organism: Komagataeibacter melaceti. Proteins placed by automatic annotation (unreviewed entries).

Other members. Genes: acpP (DY926_03130, A0A371Z3J7)

Pathway: KDO(2)-lipid A biosynthesis (glycolipid biosynthesis) in Komagataeibacter melaceti.
